Organism: Mus musculus (translated from human by orthology)
Evidence: text mining, prediction, high-throughput screens or automatic expansion of pathway diagrams; not curated as such by hand

Text-mined or predicted regulation:
1. Hif1a (Hypoxia-inducible factor 1-alpha) regulates transcription of [this gene product] [HTRIdb, PAZAR, DoRothEA confidence D; PMID 19828020]
2. Transcription factors without a cited paper, each regulates transcription of [this gene product]: Ets1, Mitf, Stat1, Tfap2c [PAZAR, DoRothEA confidence D]; Max, Nrf1 [ENCODE-proximal]

Target: Slc35a4
Identifier: Q9D321
Protein name: Probable UDP-sugar transporter protein SLC35A4